MapMan bin: Cytoskeleton organisation > microfilament network > actin polymerisation > fimbrin actin-crosslinking factor
Species: Populus trichocarpa
Database: MapMan bin assignment (PLAZA 5.0)
Identifier: 20.2.2.4
Parent bin: Cytoskeleton organisation > microfilament network > actin polymerisation

Genes assigned to this bin (4):
LOC7455983, LOC7459519, LOC7483611, LOC7484257
